# Glycerophospholipid metabolism - Sinorhizobium kummerowiae
KEGG pathway skm00564
Organism: Sinorhizobium kummerowiae (Prokaryotes > Bacteria > Alphaproteobacteria > Sinorhizobium)
Derived from the reference map by orthology, which does not show that the pathway is active here.
Class: Metabolism > Lipid metabolism

## Phosphatidylcholine (PC) biosynthesis, PE => PC (module M00091, complete in this genome)
1) Phosphatidylethanolamine => Phosphatidyl-N-methylethanolamine. S-Adenosyl-L-methionine + Phosphatidylethanolamine <=> S-Adenosyl-L-homocysteine + Phosphatidyl-N-methylethanolamine (R02056, EC 2.1.1.17). Catalysed by phosphatidylethanolamine/phosphatidyl-N-methylethanolamine N-methyltransferase: PZL22_003950.
2) Phosphatidyl-N-methylethanolamine => Phosphatidyl-N-dimethylethanolamine. S-Adenosyl-L-methionine + Phosphatidyl-N-methylethanolamine <=> S-Adenosyl-L-homocysteine + Phosphatidyl-N-dimethylethanolamine (R03424, EC 2.1.1.71). Catalysed by phosphatidylethanolamine/phosphatidyl-N-methylethanolamine N-methyltransferase: PZL22_003950.
3) Phosphatidyl-N-dimethylethanolamine => Phosphatidylcholine. S-Adenosyl-L-methionine + Phosphatidyl-N-dimethylethanolamine <=> S-Adenosyl-L-homocysteine + Phosphatidylcholine (R01320, EC 2.1.1.71). Catalysed by phosphatidylethanolamine/phosphatidyl-N-methylethanolamine N-methyltransferase: PZL22_003950.

## Phosphatidylethanolamine (PE) biosynthesis, PA => PS => PE (module M00093, complete in this genome)
1) Phosphatidate => CDP-diacylglycerol. CTP + Phosphatidate <=> Diphosphate + CDP-diacylglycerol (R01799, EC 2.7.7.41). Catalysed by phosphatidate cytidylyltransferase: PZL22_001662, PZL22_004106.
2) CDP-diacylglycerol => Phosphatidylserine. CDP-diacylglycerol + L-Serine <=> CMP + Phosphatidylserine (R01800, EC 2.7.8.8). Catalysed by CDP-diacylglycerol---serine O-phosphatidyltransferase: pssA (PZL22_004740), PZL22_005991.
3) Phosphatidylserine => Phosphatidylethanolamine. Phosphatidylserine <=> Phosphatidylethanolamine + CO2 (R02055, EC 4.1.1.65). Catalysed by phosphatidylserine decarboxylase: PZL22_004739.

## Further reactions
- 1,2-Diacyl-sn-glycerol => Phosphatidate. ATP + 1,2-Diacyl-sn-glycerol <=> ADP + Phosphatidate (R02240, EC 2.7.1.107). Catalysed by diacylglycerol kinase (ATP): PZL22_002137.
- 1,2-Diacyl-sn-glycerol => Diacylglycerylhomoserine. 1,2-Diacyl-sn-glycerol + S-Adenosyl-L-methionine <=> Diacylglycerylhomoserine + 5'-Methylthioadenosine (R09072). Catalysed by S-adenosylmethionine-diacylglycerol 3-amino-3-carboxypropyl transferase: PZL22_002531.
- Diacylglycerylhomoserine => Diacylglyceryl-N,N,N-trimethylhomoserine. Diacylglycerylhomoserine + 3 S-Adenosyl-L-methionine <=> Diacylglyceryl-N,N,N-trimethylhomoserine + 3 S-Adenosyl-L-homocysteine (R09073). Catalysed by S-adenosylmethionine-diacylgycerolhomoserine-N-methlytransferase: PZL22_002532.
- sn-Glycero-3-phosphocholine => sn-Glycerol 3-phosphate + Choline. sn-Glycero-3-phosphocholine + H2O <=> Choline + sn-Glycerol 3-phosphate (R01030, EC 3.1.4.46). Catalysed by glycerophosphoryl diester phosphodiesterase: PZL22_003282, PZL22_004696.
- sn-Glycerol 3-phosphate <=> Glycerone phosphate. sn-Glycerol 3-phosphate + NAD+ <=> Glycerone phosphate + NADH + H+ (R00842, EC 1.1.1.94). Catalysed by glycerol-3-phosphate dehydrogenase (NAD(P)+): PZL22_003108, PZL22_003399.
- 1-Acyl-sn-glycerol 3-phosphate => Phosphatidate. Phosphatidate + CoA <=> 1-Acyl-sn-glycerol 3-phosphate + Acyl-CoA (R02241, EC 2.3.1.51). Catalysed by 1-acyl-sn-glycerol-3-phosphate acyltransferase: PZL22_002961.
- Glycerone phosphate => sn-Glycerol 1-phosphate. sn-Glycerol 1-phosphate + NAD+ <=> Glycerone phosphate + NADH + H+ (R05679, EC 1.1.1.261). Catalysed by glycerol-1-phosphate dehydrogenase [NAD(P)+]: PZL22_003117.
- Glycerone phosphate => sn-Glycerol 1-phosphate. sn-Glycerol 1-phosphate + NADP+ <=> Glycerone phosphate + NADPH + H+ (R05680, EC 1.1.1.261). Catalysed by glycerol-1-phosphate dehydrogenase [NAD(P)+]: PZL22_003117.
- sn-Glycerol 3-phosphate <=> Glycerone phosphate. sn-Glycerol 3-phosphate + NADP+ <=> Glycerone phosphate + NADPH + H+ (R00844, EC 1.1.1.94). Catalysed by glycerol-3-phosphate dehydrogenase (NAD(P)+): PZL22_003108, PZL22_003399.
- sn-Glycerol 3-phosphate <=> Glycerone phosphate. sn-Glycerol 3-phosphate + FAD <=> Glycerone phosphate + FADH2 (R00848, EC 1.1.5.3). Catalysed by glycerol-3-phosphate dehydrogenase: PZL22_001258, glpD (PZL22_003115), glpD (PZL22_003336).
- sn-Glycerol 3-phosphate => 1-Acyl-sn-glycerol 3-phosphate. Acyl phosphate + sn-Glycerol 3-phosphate <=> 1-Acyl-sn-glycerol 3-phosphate + Orthophosphate (R12241, EC 2.3.1.275). Catalysed by acyl phosphate:glycerol-3-phosphate acyltransferase: plsY (PZL22_001460).
- sn-Glycero-3-phosphoethanolamine => Ethanolamine + sn-Glycerol 3-phosphate. sn-Glycero-3-phosphoethanolamine + H2O <=> Ethanolamine + sn-Glycerol 3-phosphate (R01470, EC 3.1.4.46). Catalysed by glycerophosphoryl diester phosphodiesterase: PZL22_003282, PZL22_004696.
- CDP-diacylglycerol => Phosphatidylglycerophosphate. CDP-diacylglycerol + sn-Glycerol 3-phosphate <=> CMP + Phosphatidylglycerophosphate (R01801, EC 2.7.8.5). Catalysed by CDP-diacylglycerol---glycerol-3-phosphate 3-phosphatidyltransferase: pgsA (PZL22_004788).
- Phosphatidylglycerol => Cardiolipin. 2 Phosphatidylglycerol <=> Cardiolipin + Glycerol (R07390, EC 2.7.8.-). Catalysed by cardiolipin synthase A/B: PZL22_001681.
- Phosphatidylglycerol => Cardiolipin. Phosphatidylglycerol + Phosphatidylethanolamine <=> Cardiolipin + Ethanolamine (R11062, EC 2.7.8.-). Catalysed by cardiolipin synthase C: PZL22_004872.
- CDP-diacylglycerol => Phosphatidylcholine. CDP-diacylglycerol + Choline <=> CMP + Phosphatidylcholine (R05794, EC 2.7.8.24). Catalysed by phosphatidylcholine synthase: pcs (PZL22_001846).

## Other genes on the map
- PZL22_003131: alpha/beta hydrolase [K01048; EC 3.1.1.5]

## Compounds on the reference map, across all species
Acyl-CoA; L-Serine; Acetaldehyde; sn-Glycerol 3-phosphate; Glycerone phosphate; Choline; Phosphatidylcholine; Ethanolamine; CDP-diacylglycerol; CDP-choline; Phosphatidylglycerol; Ethanolamine phosphate; Phosphatidylethanolamine; Phosphatidate; CDP-glycerol; CDP-ethanolamine; Choline phosphate; sn-Glycerol 1-phosphate; 1,2-Diacyl-sn-glycerol; sn-Glycero-3-phosphocholine; 1-Acyl-sn-glycerol 3-phosphate; 1-Phosphatidyl-D-myo-inositol; N-Methylethanolamine phosphate; sn-Glycero-3-phosphoethanolamine; Phosphatidyl-N-methylethanolamine; Acetylcholine; Phosphatidylserine; Acylglycerone phosphate; 1-Acylglycerophosphoinositol; L-Serine-phosphoethanolamine; Phosphatidylglycerophosphate; 2-Acyl-sn-glycerol 3-phosphate; 1-Acyl-sn-glycero-3-phosphocholine; 2-Acyl-sn-glycero-3-phosphocholine; Phosphatidyl-N-dimethylethanolamine; 1-Acyl-sn-glycero-3-phosphoethanolamine; 3-(O-Geranylgeranyl)-sn-glycerol 1-phosphate; 2,3-Bis-(O-geranylgeranyl)-sn-glycerol 1-phosphate; 2-Acyl-sn-glycero-3-phosphoethanolamine; 2-Acyl-sn-glycero-3-phosphoserine; Aminoacyl-phosphatidylglycerol; Cardiolipin; Triethanolamine; Diethanolamine; Phosphodimethylethanolamine; CDP-2,3-bis-(O-geranylgeranyl)-sn-glycerol; 1-Acyl-sn-glycero-3-phosphoserine; 1-Acyl-sn-glycero-3-phosphoglycerol; Monolysocardiolipin; Diacylglycerylhomoserine; Diacylglyceryl-N,N,N-trimethylhomoserine; 2,3-Bis-(O-geranylgeranyl)-sn-glycero-1-phospho-L-serine; 2,3-Bis-(O-phytanyl)-sn-glycerol 1-phosphate; Heptaprenylglyceryl phosphate; Heptaprenylglycerol; Diacetylheptaprenylglycerol

## Modules complete in this genome
- Phosphatidylcholine (PC) biosynthesis, PE => PC (M00091)
- Phosphatidylethanolamine (PE) biosynthesis, PA => PS => PE (M00093)

## Related pathways
- Glycolysis / Gluconeogenesis; Glycine, serine and threonine metabolism; Glycerolipid metabolism; Inositol phosphate metabolism; Pyruvate metabolism
